Lipopolysaccharide biosynthesis - Theobroma cacao (cacao)
KEGG pathway tcc00540
Organism: Theobroma cacao (cacao) (Eukaryotes > Plants > Eudicots > Mallow family)
The steps and any description are KEGG's general ones. This genome's genes are matched to them by orthology.
Class: Metabolism > Glycan biosynthesis and metabolism

## KDO2-lipid A biosynthesis, Raetz pathway, LpxL-LpxM type (module M00060, partly present)
1. UDP-N-acetyl-alpha-D-glucosamine => UDP-3-O-(3-hydroxytetradecanoyl)-N-acetylglucosamine. (3R)-3-Hydroxytetradecanoyl-[acyl-carrier protein] + UDP-N-acetyl-alpha-D-glucosamine <=> Acyl-carrier protein + UDP-3-O-(3-hydroxytetradecanoyl)-N-acetylglucosamine (R04567, EC 2.3.1.129). Catalysed by UDP-N-acetylglucosamine acyltransferase: LPXA (18588422).
2. UDP-3-O-(3-hydroxytetradecanoyl)-N-acetylglucosamine => UDP-3-O-(3-hydroxytetradecanoyl)-D-glucosamine. UDP-3-O-(3-hydroxytetradecanoyl)-N-acetylglucosamine + H2O <=> UDP-3-O-(3-hydroxytetradecanoyl)-D-glucosamine + Acetate (R04587, EC 3.5.1.108). Catalysed by UDP-3-O-[3-hydroxymyristoyl] N-acetylglucosamine deacetylase: LPXC1 (18609877).
3. UDP-3-O-(3-hydroxytetradecanoyl)-D-glucosamine => UDP-2,3-bis(3-hydroxytetradecanoyl)glucosamine. UDP-3-O-(3-hydroxytetradecanoyl)-D-glucosamine + (3R)-3-Hydroxytetradecanoyl-[acyl-carrier protein] <=> UDP-2,3-bis(3-hydroxytetradecanoyl)glucosamine + Acyl-carrier protein (R04550, EC 2.3.1.191). Catalysed by UDP-3-O-[3-hydroxymyristoyl] glucosamine N-acyltransferase: 18597083.
4. UDP-2,3-bis(3-hydroxytetradecanoyl)glucosamine => Lipid X. Reaction R04549. No gene is listed for this step.
5. UDP-2,3-bis(3-hydroxytetradecanoyl)glucosamine + Lipid X => Lipid A disaccharide. UDP-2,3-bis(3-hydroxytetradecanoyl)glucosamine + Lipid X <=> UDP + Lipid A disaccharide (R04606, EC 2.4.1.182). Catalysed by lipid-A-disaccharide synthase: LPXB (18612378).
6. Lipid A disaccharide => 2,3,2'3'-Tetrakis(3-hydroxytetradecanoyl)-D-glucosaminyl-1,6-beta-D-glucosamine 1,4'-bisphosphate. ATP + Lipid A disaccharide <=> ADP + 2,3,2'3'-Tetrakis(3-hydroxytetradecanoyl)-D-glucosaminyl-1,6-beta-D-glucosamine 1,4'-bisphosphate (R04657, EC 2.7.1.130). Catalysed by tetraacyldisaccharide 4'-kinase: LPXK (18593477).
7. 2,3,2'3'-Tetrakis(3-hydroxytetradecanoyl)-D-glucosaminyl-1,6-beta-D-glucosamine 1,4'-bisphosphate => 3-Deoxy-D-manno-octulosonyl-lipid IV(A). 2,3,2'3'-Tetrakis(3-hydroxytetradecanoyl)-D-glucosaminyl-1,6-beta-D-glucosamine 1,4'-bisphosphate + CMP-3-deoxy-D-manno-octulosonate <=> 3-Deoxy-D-manno-octulosonyl-lipid IV(A) + CMP (R04658, EC 2.4.99.12). Catalysed by 3-deoxy-D-manno-octulosonic-acid transferase: KDTA (18598135).
8. 3-Deoxy-D-manno-octulosonyl-lipid IV(A) => KDO2-lipid IVA. 3-Deoxy-D-manno-octulosonyl-lipid IV(A) + CMP-3-deoxy-D-manno-octulosonate <=> KDO2-lipid IVA + CMP (R05074, EC 2.4.99.13). Catalysed by 3-deoxy-D-manno-octulosonic-acid transferase: KDTA.
9. KDO2-lipid IVA => Lauroyl-KDO2-lipid IV(A). Reaction R05146. No gene is listed for this step.
10. Lauroyl-KDO2-lipid IV(A) => KDO2-lipid A. Reaction R05075. No gene is listed for this step.

## Further reactions
* 3-Deoxy-D-manno-octulosonyl-lipid IV(A) + CMP-3-deoxy-D-manno-octulosonate <=> Di[3-deoxy-D-manno-octulosonyl]-lipid IV(A) + CMP (R06285, EC 2.4.99.13). Catalysed by 3-deoxy-D-manno-octulosonic-acid transferase: KDTA.
